Organism: Flexistipes sinusarabici DSM 4947. Proteins placed by automatic annotation (unreviewed entries).

Sub-pathway: L-homoserine from L-aspartate
Step 1 of 3: aspartate kinase (EC 2.7.2.4). Genes: Flexsi_1120 (F8E668)
  L-aspartate + ATP = 4-phospho-L-aspartate + ADP [RHEA:23776]
Step 2 of 3: aspartate-semialdehyde dehydrogenase (EC 1.2.1.11). Genes: asd (Flexsi_1183, F8E6K1)
  L-aspartate 4-semialdehyde + phosphate + NADP(+) = 4-phospho-L-aspartate + NADPH + H(+) [RHEA:24284]
Step 3 of 3: homoserine dehydrogenase (EC 1.1.1.3). Genes: Flexsi_1118 (F8E666)
  L-homoserine + NADP(+) = L-aspartate 4-semialdehyde + NADPH + H(+) [RHEA:15761]

Sub-pathway: L-methionine from L-homocysteine (MetH route)
Step 1 of 1: methionine synthase (EC 2.1.1.13). Genes: Flexsi_1937 (F8E4D9)
  (6S)-5-methyl-5,6,7,8-tetrahydrofolate + L-homocysteine = (6S)-5,6,7,8-tetrahydrofolate + L-methionine [RHEA:11172]

Sub-pathway: O-acetyl-L-homoserine from L-homoserine
Step 1 of 1: homoserine O-acetyltransferase (EC 2.3.1.31). Genes: metXA (Flexsi_2112, F8E5H4)
  L-homoserine + acetyl-CoA = O-acetyl-L-homoserine + CoA [RHEA:13701]

Pathway: L-methionine biosynthesis via de novo pathway (amino-acid biosynthesis) in Flexistipes sinusarabici DSM 4947.
